Gut microbiome atlas model msp_0406: Benzoate degradation
Organism: unclassified Veillonellaceae (metagenomic species pangenome msp_0406)
6 reactions.
The model file names no subsystems; reactions are grouped by the subsystem or pathway that their identifiers have in BiGG, VMH, KEGG or MetaCyc, so a group may be only a fragment of its pathway.

1. 4-Hydroxy-4-carboxymethyl-2-oxoglutarate pyruvate-lyase, EC 4.1.3.17
   4-Carboxy-4-hydroxy-2-oxoadipate -> Pyruvate + Oxaloacetate  (cytosol)

2. 4-Hydroxy-4-methyl-2-oxoglutarate pyruvate-lyase, EC 4.1.3.17
   2 Pyruvate -> Parapyruvate  (cytosol)

3. (S)-3-Hydroxybutanoyl-CoA:NADP+ oxidoreductase, EC 1.1.1.157
   NADPH + H+ + Acetoacetyl-CoA -> NADP + (S)-3-Hydroxybutyryl-CoA  (cytosol)

4. 4-Carboxymuconolactone carboxy-lyase, EC 4.1.1.44
   H+ + 4-Carboxymuconolactone <-> CO2 + 3-oxoadipate-enol-lactone  (cytosol)

5. 4-Carboxymethylbut-3-en-4-olide enol-lactonohydrolase, EC 3.1.1.24
   H2O + 3-oxoadipate-enol-lactone -> H+ + 3-Oxoadipate  (cytosol)

6. rxn03864, EC 1.1.1.-
   NADH + H+ + 2-Oxocyclohexane-1-carbonyl-CoA -> NAD + 2-Hydroxycyclohexane-1-carboxyl-CoA  (cytosol)